DUMP biosynthesis in Adlercreutzia rubneri

Class: Pyrimidine metabolism. Proteins placed by automatic annotation (unreviewed entries).

Sub-pathway: dUMP from dCTP (dUTP route)
Step 2 of 2: dUTP diphosphatase (EC 3.6.1.23). Genes: dut (GO707_00890, A0A7K1T2H5)
  dUTP + H2O = dUMP + diphosphate + H(+) [RHEA:10248]
